Organism: Triticum aestivum
Source: MapMan bin assignment (PLAZA 5.0)

Preinitiation (74):
LOC123076734, LOC100037644, LOC123186978, LOC123139149, LOC123145929, LOC123070547, LOC123061267, LOC123184954, LOC123105099, LOC123078336, LOC123136958, LOC123040940, LOC123182365, LOC543455, LOC123068228, LOC123059766, LOC123102571, LOC123180755, LOC123117008, LOC123133400, LOC123047077, LOC123081516, LOC123103849, LOC123051041, LOC123093423,
LOC123116220, LOC123078959, LOC123181265, LOC123098701, LOC123043135, LOC123182041, LOC123156523, LOC123110760, LOC123186278, LOC123147367, LOC123128664, LOC123137878, LOC123056120, TraesCS3B03G0015800, LOC123061857, LOC123186281, LOC123060052, LOC123128092, LOC123042318, LOC123060303, LOC123116378, LOC123062640, LOC123148899, LOC123077315, LOC123145796,
LOC123083369, LOC123119761, LOC123158272, LOC123046987, LOC123055470, LOC123068815, LOC123167478, LOC123048965, LOC123138662, LOC123159991, LOC123182078, TraesCS5D03G0537500, LOC123071463, LOC123164864, LOC123069799, LOC123122909, LOC123122575, LOC123167539, LOC123079798, LOC123145178, LOC123150269, LOC123042222, LOC123150174, LOC123128789

Initiation (40):
LOC123091635, LOC123051457, LOC123187396, LOC123150790, LOC123043588, LOC123161027, LOC123071045, LOC123093492, LOC123096536, LOC123071800, LOC123170452, LOC123046156, LOC123059428, LOC123189929, LOC123058675, LOC123054042, LOC123141284, LOC123067312, LOC123182297, LOC123080121, LOC123111314, LOC123143604, LOC123166143, LOC123062933, LOC123136317,
LOC123116699, LOC123152116, LOC123104617, LOC123122395, LOC123175958, LOC123182714, LOC123144884, LOC123120417, LOC123103123, LOC123071042, LOC123063859, LOC123136092, LOC123086414, LOC123132068, LOC123074864

Elongation (97):
LOC123128871 LOC123186983 LOC123112740 LOC123160252 LOC123167329 LOC123145624 LOC123180384 LOC123180924 LOC123069162 LOC123079889 LOC123180482 LOC123147332 LOC123093569 LOC123096285 LOC123146332 LOC123069607 LOC123160301 LOC123098837 LOC123078093 LOC123038775 LOC123166553 LOC123148292 LOC123189051 LOC123069552 LOC123129425
LOC123148975 LOC123071556 LOC123078038 LOC123125017 LOC123111083 LOC123128495 LOC123061021 LOC123105753 LOC123120069 LOC123154004 LOC123190036 LOC123144900 LOC123126289 LOC123124715 LOC123124400 LOC123077528 LOC123111058 TraesCS5D03G0709700 LOC123129156 LOC123052974 LOC123045303 LOC123102840 LOC123138475 LOC123137578 LOC123053869
LOC123189740 LOC123128602 LOC123078194 LOC123181755 LOC123042280 TraesCS2A03G0447800 LOC123095584 LOC123045996 LOC123085080 LOC123127691 LOC123123140 LOC123140070 LOC123190781 LOC123054412 LOC123138373 LOC123062734 LOC123139393 LOC123154325 LOC123068998 LOC123060456 LOC123053140 LOC123060954 LOC123162978 LOC123098249 LOC123046277
LOC123063507 LOC123182664 LOC123145722 LOC123060609 LOC123071555 TraesCS5A03G0748500 LOC123140641 LOC123087399 LOC123105353 ROR1 LOC123172141 LOC123050158 LOC123092976 LOC123104475 LOC123113618 LOC123086684 LOC123086692 LOC123079890 LOC123062733 LOC123090519 LOC123170123 LOC123146016

Maturation (12):
- LOC123046668 (DNA replication ATP-dependent helicase/nuclease JHS1)
- LOC123114148 (flap endonuclease 1-B)
- LOC123181261 (DNA ligase 1)
- LOC123122620 (DNA ligase 1)
- TraesCS4A03G0885800
- LOC123047568 (DNA ligase 1)
- LOC123190382 (DNA replication ATP-dependent helicase/nuclease JHS1)
- LOC123123641 (flap endonuclease 1-B)
- LOC123054533 (DNA replication ATP-dependent helicase/nuclease JHS1)
- LOC123142727 (flap endonuclease 1-A)
- LOC123065100 (flap endonuclease 1-A)
- LOC123182819 (flap endonuclease 1-A)

Telomere (54):
LOC123043484 LOC123072448 LOC123165456 LOC123080670 LOC123085443 LOC123139875 LOC123151846 LOC123080999 LOC123183351 LOC123178666 LOC123121408 LOC123159057 LOC123053585 LOC123063444 LOC123063689 LOC123160886 LOC123072452 LOC123189464 LOC123128921 LOC123080677 TraesCS3A03G1141600 LOC123138300 LOC123165584 LOC123080029 LOC100270667
LOC123128428 LOC123139530 LOC123097910 LOC123063447 LOC123092603 LOC123187298 LOC123071684 TraesCS2D03G0576400 LOC123111841 LOC123051344 LOC123188713 TraesCS3B03G1109500 LOC123145552 LOC123101101 LOC123150181 LOC123184490 TraesCS3D03G0899500 LOC123045056 LOC123072447 LOC123182928 LOC123146077 LOC123146176 LOC123103631 TraesCS7D03G0926400 LOC123072839
LOC123162433 LOC123062837 LOC123152612 TraesCS3A03G0965800

Endoreduplication (6):
- LOC123085530 (DNA topoisomerase 6 subunit A3)
- LOC123092505 (DNA topoisomerase 6 subunit A3)
- LOC123097819 (DNA topoisomerase 6 subunit A3)
- LOC123103413 (DNA topoisomerase 6 subunit B)
- LOC123111610 (DNA topoisomerase 6 subunit B)
- LOC123120981 (DNA topoisomerase 6 subunit B)

MapMan bin: Cell cycle organisation > DNA replication
Identifier: 13.2
Parent bin: Cell cycle organisation
Child terms with annotated genes: Cell cycle organisation > DNA replication > preinitiation (74); Cell cycle organisation > DNA replication > initiation (40); Cell cycle organisation > DNA replication > elongation (97); Cell cycle organisation > DNA replication > maturation (12); Cell cycle organisation > DNA replication > telomere replication (54); Cell cycle organisation > DNA replication > endoreduplication (6)
